A KEGG organism pathway
Organism: Pseudomonas benzopyrenica (Prokaryotes > Bacteria > other Gammaproteobacteria > Pseudomonas)
Projected from a reference pathway through KEGG orthologs, so not all of it need apply to this organism.
Only part of this genome's gene assignments is listed here.

Reactions:
- 2,5-Dichloro-carboxymethylenebut-2-en-4-olide => 2,5-Dichloro-4-oxohex-2-enedioate. 2,5-Dichloro-carboxymethylenebut-2-en-4-olide + H2O <=> 2,5-Dichloro-4-oxohex-2-enedioate (R06835, EC 3.1.1.45). Catalysed by carboxymethylenebutenolidase: yghX (V6W80_20180).
- Chloroacetic acid => Glycolate. Chloroacetic acid + H2O <=> Glycolate + Hydrochloric acid (R05287, EC 3.8.1.2). Catalysed by 2-haloacid dehalogenase: V6W80_10600.
- cis-2-Chloro-4-carboxymethylenebut-2-en-1,4-olide => 2-Chloromaleylacetate. cis-2-Chloro-4-carboxymethylenebut-2-en-1,4-olide + H2O <=> 2-Chloromaleylacetate (R05511, EC 3.1.1.45). Catalysed by carboxymethylenebutenolidase: yghX.
- trans-4-Carboxymethylenebut-2-en-4-olide => 2-Maleylacetate. trans-4-Carboxymethylenebut-2-en-4-olide + H2O <=> 2-Maleylacetate (R06838, EC 3.1.1.45). Catalysed by carboxymethylenebutenolidase: yghX.
- cis-4-Carboxymethylenebut-2-en-4-olide => 2-Maleylacetate. cis-4-Carboxymethylenebut-2-en-4-olide + H2O <=> 2-Maleylacetate (R03893, EC 3.1.1.45). Catalysed by carboxymethylenebutenolidase: yghX.
- Protoanemonin => cis-Acetylacrylate. Protoanemonin + H2O <=> cis-Acetylacrylate (R05510, EC 3.1.1.45). Catalysed by carboxymethylenebutenolidase: yghX.
- 2,3,5-Trichlorodienelactone => 2,3,5-Trichloromaleylacetate. 2,3,5-Trichlorodienelactone + H2O <=> 2,3,5-Trichloromaleylacetate (R09136, EC 3.1.1.45). Catalysed by carboxymethylenebutenolidase: yghX.

The pathway described above: Chlorocyclohexane and chlorobenzene degradation - Pseudomonas benzopyrenica
KEGG pathway pben00361
Class: Metabolism > Xenobiotics biodegradation and metabolism
